Bacterial secretion system - Luteitalea pratensis
KEGG pathway abac03070
Organism: Luteitalea pratensis (Prokaryotes > Bacteria > Acidobacteriota > Luteitalea)
The steps and any description are KEGG's general ones. This genome's genes are matched to them by orthology.
Class: Environmental Information Processing > Membrane transport

Gram-negative bacteria secrete a wide range of proteins whose functions include biogenesis of organelles, such as pilli and flagella, nutrient acquisition, virulence, and efflux of drugs and other toxins. Six distinct secretion systems have been shown to mediate protein export through the inner and outer membranes of Gram-negative bacteria. These pathways are highly conserved throughout the Gram-negative bacterial species. In Gram-positive bacteria, secreted proteins are commonly translocated across the single membrane by the Sec pathway or the two-arginine (Tat) pathway.

Genes:
* LuPra_00031: outer membrane channel protein [K12340]
* ttgC (LuPra_00667): Toluene efflux pump outer membrane protein TtgC precursor [K12340]
* tolC (LuPra_02543): Outer membrane protein TolC precursor [K12340]
* LuPra_04268: type I secretion outer membrane protein, TolC family [K12340]
* ttgI_2 (LuPra_04600): Toluene efflux pump outer membrane protein TtgI precursor [K12340]
* gspD (LuPra_03475): Putative general secretion pathway protein [K02453]
* pulD (LuPra_04200): Pullulanase secretion envelope PulD [K02453]
* LuPra_03476: hypothetical protein [K02456]
* pulG_2 (LuPra_03477): Pullulanase secretion protein PulG [K02456]
* LuPra_05843: preprotein translocase subunit SecD [K03072]
* LuPra_05842: preprotein translocase subunit SecF [K03074]
* secG_1 (LuPra_04896): Preprotein translocase subunit SecE [K03073]
* secG_2 (LuPra_05064): Protein-export membrane protein SecG [K03075]
* LuPra_04859: preprotein translocase subunit SecY [K03076]
* LuPra_05844: preprotein translocase subunit YajC [K03210]
* yidC (LuPra_06324): Oxa1Ec [K03217]
* LuPra_03461: preprotein translocase subunit SecA [K03070; EC 7.4.2.8]
* ftsY (LuPra_04226): Signal recognition particle receptor FtsY [K03110]
* ffh (LuPra_04221): Signal recognition particle protein [K03106; EC 3.6.5.4]
* tatAd_1 (LuPra_04245): Sec-independent protein translocase protein TatAd [K03116]
* tatAd_2 (LuPra_04816): Sec-independent protein translocase protein TatAd [K03116]
* tatC_1 (LuPra_02196): Sec-independent protein translocase protein TatC [K03118]
* tatC_2 (LuPra_04817): Sec-independent protein translocase protein TatC [K03118]
* LuPra_01309: baseplate hub subunit and tail lysozyme [K11904]
* LuPra_01301: type VI secretion system effector, Hcp1 family [K11903]
* LuPra_01302: type VI secretion system effector, Hcp1 family [K11903]
* LuPra_01296: type VI secretion protein IcmF [K11891]
* motB_1 (LuPra_01295): Chemotaxis protein MotB [K11892]
* clpB (LuPra_01307): Chaperone protein ClpB [K11907]
* LuPra_01293: type VI secretion system FHA domain protein [K11913]
